# Cellular respiration > tricarboxylic acid cycle > mitochondrial NAD-dependent malic enzyme

Organism: Solanum lycopersicum
Source: MapMan bin assignment (MapMan store resource 539)

Genes assigned to this bin (2):
- LOC101246159 (NAD-dependent malic enzyme 62 kDa isoform, mitochondrial)
- LOC101246962 (NAD-dependent malic enzyme 59 kDa isoform, mitochondrial)

Identifier: 2.3.9
Parent bin: Cellular respiration > tricarboxylic acid cycle
